Glycerophospholipid metabolism - Mycolicibacterium phlei
KEGG pathway mphl00564
Organism: Mycolicibacterium phlei (Prokaryotes > Bacteria > Actinomycetota > Mycolicibacterium)
Derived from the reference map by orthology, which does not show that the pathway is active here.
Only part of this genome's gene assignments is listed here.
Class: Metabolism > Lipid metabolism

## Phosphatidylethanolamine (PE) biosynthesis, PA => PS => PE (module M00093, complete in this genome)
(1) Phosphatidate => CDP-diacylglycerol. CTP + Phosphatidate <=> Diphosphate + CDP-diacylglycerol (R01799, EC 2.7.7.41). Catalysed by phosphatidate cytidylyltransferase: cdsA (MPHLCCUG_02173).
(2) CDP-diacylglycerol => Phosphatidylserine. CDP-diacylglycerol + L-Serine <=> CMP + Phosphatidylserine (R01800, EC 2.7.8.8). Catalysed by CDP-diacylglycerol---serine O-phosphatidyltransferase: MPHLCCUG_04594.
(3) Phosphatidylserine => Phosphatidylethanolamine. Phosphatidylserine <=> Phosphatidylethanolamine + CO2 (R02055, EC 4.1.1.65). Catalysed by phosphatidylserine decarboxylase: psd (MPHLCCUG_04593).

## Further reactions
* 1,2-Diacyl-sn-glycerol => Phosphatidate. ATP + 1,2-Diacyl-sn-glycerol <=> ADP + Phosphatidate (R02240, EC 2.7.1.107). Catalysed by diacylglycerol kinase (ATP): dagK (MPHLCCUG_03400).
* sn-Glycero-3-phosphocholine => sn-Glycerol 3-phosphate + Choline. sn-Glycero-3-phosphocholine + H2O <=> Choline + sn-Glycerol 3-phosphate (R01030, EC 3.1.4.46). Catalysed by glycerophosphoryl diester phosphodiesterase: glpQ1 (MPHLCCUG_00176).
* sn-Glycerol 3-phosphate <=> Glycerone phosphate. sn-Glycerol 3-phosphate + NAD+ <=> Glycerone phosphate + NADH + H+ (R00842, EC 1.1.1.94). Catalysed by glycerol-3-phosphate dehydrogenase (NAD(P)+): gpsA_1 (MPHLCCUG_01012), gpsA_2 (MPHLCCUG_02065).
* 1-Acyl-sn-glycerol 3-phosphate => Phosphatidate. Phosphatidate + CoA <=> 1-Acyl-sn-glycerol 3-phosphate + Acyl-CoA (R02241, EC 2.3.1.51). Catalysed by 1-acyl-sn-glycerol-3-phosphate acyltransferase: plsC_3 (MPHLCCUG_03312).
* sn-Glycerol 3-phosphate <=> Glycerone phosphate. sn-Glycerol 3-phosphate + NADP+ <=> Glycerone phosphate + NADPH + H+ (R00844, EC 1.1.1.94). Catalysed by glycerol-3-phosphate dehydrogenase (NAD(P)+): gpsA_1, gpsA_2.
* sn-Glycerol 3-phosphate <=> Glycerone phosphate. sn-Glycerol 3-phosphate + FAD <=> Glycerone phosphate + FADH2 (R00848, EC 1.1.5.3). Catalysed by glycerol-3-phosphate dehydrogenase: glpD_1 (MPHLCCUG_01527), glpD_2 (MPHLCCUG_03397), glpA (MPHLCCUG_03571), lhgO_2 (MPHLCCUG_04309).
* sn-Glycerol 3-phosphate => 1-Acyl-sn-glycerol 3-phosphate. sn-Glycerol 3-phosphate + Acyl-CoA <=> 1-Acyl-sn-glycerol 3-phosphate + CoA (R00851, EC 2.3.1.15). Catalysed by glycerol-3-phosphate O-acyltransferase: plsB (MPHLCCUG_03647).
* Ethanolamine <=> Acetaldehyde. Ethanolamine <=> Acetaldehyde + Ammonia (R00749, EC 4.3.1.7). Catalysed by ethanolamine ammonia-lyase large subunit: eutB (MPHLCCUG_01254); ethanolamine ammonia-lyase small subunit: eutC (MPHLCCUG_01255).
* sn-Glycero-3-phosphoethanolamine => Ethanolamine + sn-Glycerol 3-phosphate. sn-Glycero-3-phosphoethanolamine + H2O <=> Ethanolamine + sn-Glycerol 3-phosphate (R01470, EC 3.1.4.46). Catalysed by glycerophosphoryl diester phosphodiesterase: glpQ1.
* CDP-diacylglycerol => Phosphatidylglycerophosphate. CDP-diacylglycerol + sn-Glycerol 3-phosphate <=> CMP + Phosphatidylglycerophosphate (R01801, EC 2.7.8.5). Catalysed by CDP-diacylglycerol---glycerol-3-phosphate 3-phosphatidyltransferase: pgsA2 (MPHLCCUG_03155).
* CDP-diacylglycerol + Phosphatidylglycerol => Cardiolipin. Phosphatidylglycerol + CDP-diacylglycerol <=> Cardiolipin + CMP (R02030, EC 2.7.8.41). Catalysed by cardiolipin synthase (CMP-forming): pgsA_1 (MPHLCCUG_02349).

## Modules complete in this genome
* Phosphatidylethanolamine (PE) biosynthesis, PA => PS => PE (M00093)
